EMBL GEMs Nitrosococcus oceani ATCC 19707: Cofactor and Prosthetic Group Biosynthesis
Organism: Nitrosococcus oceani ATCC 19707
119 reactions and 100 genes.
The model file names no subsystems; reactions are grouped by the subsystem or pathway that their identifiers have in BiGG, VMH, KEGG or MetaCyc, so a group may be only a fragment of its pathway.

- Chorismate + L-Glutamine -> 4-amino-4-deoxychorismate + L-Glutamate in the cytosol. 4-amino-4-deoxychorismate synthase (EC 2.6.1.85), encoded by WP_002810188.1 and WP_002813459.1.
- 4-amino-4-deoxychorismate -> 4-Aminobenzoate + H+ + Pyruvate in the cytosol. 4-aminobenzoate synthase (EC 4.1.3.38), encoded by WP_002811119.1 or WP_002811556.1.
- 4-Aminobenzoate + 6-hydroxymethyl-dihydropterin pyrophosphate -> Dihydropteroate + Diphosphate in the cytosol. Dihydropteroate synthase (EC 2.5.1.15), encoded by WP_011331003.1.
- ATP + Dihydropteroate + L-Glutamate -> ADP + 7,8-Dihydrofolate + H+ + Phosphate in the cytosol. Dihydrofolate synthase (EC 6.3.2.17), encoded by WP_002808803.1.
- 7,8-Dihydrofolate + H+ + NADPH <-> NADP+ + 5,6,7,8-Tetrahydrofolate in the cytosol. Dihydrofolate reductase (EC 1.5.1.3), encoded by WP_002813735.1.
- Glyceraldehyde 3-phosphate + H+ + Pyruvate -> CO2 + 1-deoxy-D-xylulose 5-phosphate in the cytosol. 1-deoxy-D-xylulose 5-phosphate synthase (EC 2.2.1.7), encoded by WP_002811148.1.
- 1-deoxy-D-xylulose 5-phosphate + H+ + NADPH -> 2-C-methyl-D-erythritol 4-phosphate + NADP+ in the cytosol. 1-deoxy-D-xylulose reductoisomerase (EC 1.1.1.267), encoded by WP_011330488.1.
- 2-C-methyl-D-erythritol 4-phosphate + CTP + H+ -> 4-(cytidine 5'-diphospho)-2-C-methyl-D-erythritol + Diphosphate in the cytosol. 2-C-methyl-D-erythritol 4-phosphate cytidylyltransferase (EC 2.7.7.60), encoded by WP_002809349.1.
- 4-(cytidine 5'-diphospho)-2-C-methyl-D-erythritol + ATP -> 2-phospho-4-(cytidine 5'-diphospho)-2-C-methyl-D-erythritol + ADP + H+ in the cytosol. 4-(cytidine 5'-diphospho)-2-C-methyl-D-erythritol kinase (EC 2.7.1.148), encoded by WP_002812113.1.
- 2-phospho-4-(cytidine 5'-diphospho)-2-C-methyl-D-erythritol -> 2-C-methyl-D-erythritol 2,4-cyclodiphosphate + CMP in the cytosol. 2-C-methyl-D-erythritol 2,4-cyclodiphosphate synthase (EC 4.6.1.12), encoded by WP_002809892.1.
- 2-C-methyl-D-erythritol 2,4-cyclodiphosphate + NADH -> 1-hydroxy-2-methyl-2-(E)-butenyl 4-diphosphate + H2O + NAD+ in the cytosol. 2C-methyl-D-erythritol 2,4 cyclodiphosphate dehydratase, encoded by WP_002810560.1.
- H+ + 1-hydroxy-2-methyl-2-(E)-butenyl 4-diphosphate + NADH -> Dimethylallyl diphosphate + H2O + NAD+ in the cytosol. 1-hydroxy-2-methyl-2-(E)-butenyl 4-diphosphate reductase (dmpp) (EC 1.17.1.2), encoded by WP_011330252.1 or WP_011330748.1.
- Dimethylallyl diphosphate + Isopentenyl diphosphate -> Geranyl diphosphate + Diphosphate in the cytosol. Dimethylallyltranstransferase (EC 2.5.1.1), encoded by WP_002811624.1 or WP_036497589.1.
- Geranyl diphosphate + Isopentenyl diphosphate -> Farnesyl diphosphate + Diphosphate in the cytosol. Geranyltranstransferase (EC 2.5.1.10), encoded by WP_002809379.1 or WP_002811624.1 or WP_036497589.1.
- Farnesyl diphosphate + H2O + Protoheme -> Heme O + Diphosphate in the cytosol. Heme O synthase (EC 2.5.1.-), encoded by WP_002812983.1.
- Farnesyl diphosphate + 5 Isopentenyl diphosphate -> All-trans-Octaprenyl diphosphate + 5 Diphosphate in the cytosol. Octaprenyl pyrophosphate synthase (EC 2.5.1.90), encoded by WP_002813652.1.
- 1,4-Dihydroxy-2-naphthoate + All-trans-Octaprenyl diphosphate -> 2-Demethylmenaquinone 8 + CO2 + H+ + Diphosphate in the cytosol. 1,4-dihydroxy-2-naphthoate octaprenyltransferase, no gene assigned.
- 2-Demethylmenaquinone 8 + S-Adenosyl-L-methionine -> S-Adenosyl-L-homocysteine + H+ + Menaquinone 8 in the cytosol. S-adenosylmethione:2-demethylmenaquinone methyltransferase, encoded by WP_002808622.1.
- L-Aspartate + Menaquinone 8 -> H+ + Iminoaspartate + Menaquinol 8 in the cytosol. L-aspartate oxidase, encoded by WP_002811024.1.
- Dihydroxyacetone phosphate + Iminoaspartate -> 2 H2O + Phosphate + Quinolinate in the cytosol. Quinolinate synthase (EC 2.5.1.72), encoded by WP_002812115.1.
- 2 H+ + 5-Phospho-alpha-D-ribose 1-diphosphate + Quinolinate -> CO2 + Nicotinate D-ribonucleotide + Diphosphate in the cytosol. Nicotinate-nucleotide diphosphorylase (carboxylating) (EC 2.4.2.19), encoded by WP_002811171.1.
- 4-Hydroxybenzoate + All-trans-Octaprenyl diphosphate -> 3-Octaprenyl-4-hydroxybenzoate + Diphosphate in the cytosol. Hydroxybenzoate octaprenyltransferase (EC 2.5.1.39), encoded by WP_002809948.1.
- 3-Octaprenyl-4-hydroxybenzoate + H+ -> 2-Octaprenylphenol + CO2 in the cytosol. Octaprenyl-hydroxybenzoate decarboxylase (EC 4.1.1.98), encoded by WP_002812864.1.
- 2-Octaprenylphenol + 0.5 O2 -> 2-Octaprenyl-6-hydroxyphenol in the cytosol. 2-Octaprenylphenol hydroxylase, encoded by WP_002809900.1.
- Farnesyl diphosphate + 8 Isopentenyl diphosphate -> 8 Diphosphate + Undecaprenyl diphosphate in the cytosol. Undecaprenyl diphosphate synthase (EC 2.5.1, 2.5.1.31, 2.5.1.), encoded by WP_002810874.1.
- H+ + 1-hydroxy-2-methyl-2-(E)-butenyl 4-diphosphate + NADH -> H2O + Isopentenyl diphosphate + NAD+ in the cytosol. 1-hydroxy-2-methyl-2-(E)-butenyl 4-diphosphate reductase (ipdp) (EC 1.17.1.2), encoded by WP_011330252.1 or WP_011330748.1.
- 1-deoxy-D-xylulose 5-phosphate + NAD+ + O-Phospho-4-hydroxy-L-threonine -> CO2 + H+ + 2 H2O + NADH + Pyridoxine 5'-phosphate + Phosphate in the cytosol. Pyridoxine 5'-phosphate synthase, encoded by WP_002811165.1 and WP_002811389.1.
- O2 + Pyridoxine 5'-phosphate -> Hydrogen peroxide + Pyridoxal 5'-phosphate in the cytosol. Pyridoxine 5'-phosphate oxidase (EC 1.4.3.5), encoded by WP_002812657.1.
- D-Alanine + Pyridoxal 5'-phosphate -> Pyridoxamine 5'-phosphate + Pyruvate in the cytosol. D-alanine transaminase, encoded by WP_002811316.1.
- H2O + O2 + Pyridoxamine 5'-phosphate -> Hydrogen peroxide + Ammonium + Pyridoxal 5'-phosphate in the cytosol. Pyridoxamine 5'-phosphate oxidase (EC 1.4.3.5), encoded by WP_002812657.1.
- L-Alanine + Pyridoxal 5'-phosphate -> Pyridoxamine 5'-phosphate + Pyruvate in the cytosol. Alanine transaminase, encoded by WP_002811316.1.
- ATP + L-Cysteine + 1-deoxy-D-xylulose 5-phosphate + L-Tyrosine -> 4-Methyl-5-(2-phosphoethyl)-thiazole + L-Alanine + AMP + CO2 + H+ + H2O + Diphosphate + 4-Hydroxy-benzyl alcohol in the cytosol. Thiazole phosphate synthesis, encoded by WP_002809355.1 or WP_002810848.1.
- 2-Methyl-4-amino-5-hydroxymethylpyrimidine diphosphate + 4-Methyl-5-(2-phosphoethyl)-thiazole + H+ -> Diphosphate + Thiamin monophosphate in the cytosol. Thiamine-phosphate diphosphorylase (EC 2.5.1.3), encoded by WP_002809076.1 or WP_002813226.1.
- ATP + Thiamin monophosphate -> ADP + Thiamine diphosphate in the cytosol. Thiamine-phosphate kinase (EC 2.7.4.16), encoded by WP_002809355.1.
- 2 H2O + Thiamine diphosphate -> H+ + 2 Phosphate + Thiamin in the cytosol. Acidphosphatase (EC 3.1.3.2), no gene assigned.
- ATP + Dehydroglycine + 1-deoxy-D-xylulose 5-phosphate + H+ + IscS with bound sulfur + NADPH -> 4-Methyl-5-(2-phosphoethyl)-thiazole + AMP + CO2 + 2 H2O + IscS sulfur acceptor protein + NADP+ + Diphosphate in the cytosol. Thiazole phosphate synthesis, no gene assigned.
- L-Cysteine + IscS sulfur acceptor protein -> L-Alanine + IscS with bound sulfur in the cytosol. ISC Cysteine desulfuration, encoded by WP_002809255.1.
- [2Fe-1S] desulfurated iron-sulfur cluster + IscS with bound sulfur + IscU scaffold protein -> 4 H+ + IscS sulfur acceptor protein + IscU with bound [2Fe-2S] cluster in the cytosol. ISC [2Fe-2S] regeneration, no gene assigned.
- FADH2 + 2 Fe2+ + 2 IscS with bound sulfur + IscU with bound [2Fe-2S] cluster -> FAD + 6 H+ + 2 IscS sulfur acceptor protein + IscU with two bound [2Fe-2S] clusters in the cytosol. ISC [2Fe-2S] Synthesis II, no gene assigned.
- FADH2 + 2 H+ + IscU with two bound [2Fe-2S] clusters -> FAD + IscU with bound [4Fe-4S] cluster in the cytosol. ISC [4Fe-4S] Reduction, encoded by WP_002810600.1.
- 4 H+ + IscU with bound [4Fe-4S] cluster -> [4Fe-4S] iron-sulfur cluster + IscU scaffold protein in the cytosol. ISC [4Fe-4S] Transfer, encoded by WP_002809558.1 and WP_002810600.1.
- [4Fe-4S] iron-sulfur cluster + 2 S-Adenosyl-L-methionine + H+ + NAD+ + Octanoate (protein bound) -> [2Fe-2S] iron-sulfur cluster + 2 5'-Deoxyadenosine + 2 Fe2+ + Lipoate (protein bound) + 2 L-Methionine + NADH in the cytosol. Lipoate synthase, encoded by WP_002812480.1.
- [2Fe-2S] iron-sulfur cluster + S-Adenosyl-L-methionine + Dethiobiotin -> [2Fe-1S] desulfurated iron-sulfur cluster + Biotin + 5'-Deoxyadenosine + H+ + L-Methionine in the cytosol. Biotin synthase, encoded by WP_002811578.1.
- Dethiobiotin + 2 Sulfur <-> Biotin + Hydrogen sulfide in the cytosol. Biotin synthase (EC 2.8.1.6), no gene assigned.
- 5'-Deoxyadenosine + H2O -> 5'-deoxyribose + Adenine in the cytosol. 5'-deoxyadenosine nuclosidase, no gene assigned.
- Fe2+ + Protoporphyrin -> 2 H+ + Protoheme in the cytosol. Ferrochelatase (EC 4.99.1.1), encoded by WP_002809532.1.
- Fe2+ + Sirohydrochlorin -> 3 H+ + Siroheme in the cytosol. Sirohydrochlorin ferrochelatase (EC 4.99.1.4), encoded by WP_002810502.1.
- 4 H+ + IscU with bound [2Fe-2S] cluster -> [2Fe-2S] iron-sulfur cluster + IscU scaffold protein in the cytosol. ISC [2Fe-2S] Transfer, encoded by WP_002809558.1 and WP_002810600.1.
- ATP + L-Cysteine + L-Glutamate -> ADP + Gamma-L-Glutamyl-L-cysteine + H+ + Phosphate in the cytosol. Gamma-glutamylcysteine synthetase (EC 6.3.2.2), encoded by WP_011330710.1.
- ATP + Gamma-L-Glutamyl-L-cysteine + Glycine -> ADP + Reduced glutathione + H+ + Phosphate in the cytosol. Glutathione synthetase (EC 6.3.2.3), no gene assigned.
- Formaldehyde + Reduced glutathione <-> Hydroxymethylglutathione in the cytosol. Formaldehyde glutathione ligase (spontaneous) (EC 4.4.1.22), spontaneous (no gene).
- Hydroxymethylglutathione + NAD+ <-> S-Formylglutathione + H+ + NADH in the cytosol. Formaldehyde dehydrogenase (EC 1.1.1, 1.1.1.284), encoded by WP_002810312.1.
- S-Formylglutathione + H2O -> Formate + Reduced glutathione + H+ in the cytosol. S-Formylglutathione hydralase (EC 3.1.2.12), encoded by WP_002811056.1.
- Oxidized glutathione + H+ + NADPH <-> 2 Reduced glutathione + NADP+ in the cytosol. Glutathione oxidoreductase (EC 1.8.1.7), encoded by WP_002809149.1.
- ATP + L-Glutamate + TRNA (Glu) -> AMP + L-Glutamyl-tRNA(Glu) + Diphosphate in the cytosol. Glutamyl-tRNA synthetase (EC 6.1.1.24), encoded by WP_002811478.1 or WP_002812825.1.
- L-Glutamyl-tRNA(Glu) + H+ + NADPH -> L-Glutamate 1-semialdehyde + NADP+ + TRNA (Glu) in the cytosol. Glutamyl-tRNA reductase (EC 1.2.1.70), encoded by WP_002813733.1.
- L-Glutamate 1-semialdehyde <-> 5-Amino-4-oxopentanoate in the cytosol. Glutamate-1-semialdehyde aminotransferase (EC 5.4.3.8), encoded by WP_002813233.1.
- 2 5-Amino-4-oxopentanoate -> H+ + 2 H2O + Porphobilinogen in the cytosol. Porphobilinogen synthase (EC 4.2.1.24), encoded by WP_011331006.1.
- H2O + 4 Porphobilinogen -> Hydroxymethylbilane + 4 Ammonium in the cytosol. Hydroxymethylbilane synthase (EC 4.3.1.8), encoded by WP_002812237.1.
- Hydroxymethylbilane -> H2O + Uroporphyrinogen III in the cytosol. Uroporphyrinogen-III synthase (EC 4.2.1.75), encoded by WP_002814092.1.
- 2 S-Adenosyl-L-methionine + Uroporphyrinogen III -> 2 S-Adenosyl-L-homocysteine + Dihydrosirohydrochlorin + H+ in the cytosol. Uroporphyrinogen methyltransferase (EC 2.1.1.107), encoded by WP_002810502.1 or WP_002812364.1 or WP_002814092.1.
- Dihydrosirohydrochlorin + NAD+ -> H+ + NADH + Sirohydrochlorin in the cytosol. Sirohydrochlorin dehydrogenase (NAD) (EC 1.3.1.76), encoded by WP_002810502.1.
- 4 H+ + Uroporphyrinogen III -> 4 CO2 + Coproporphyrinogen III in the cytosol. Uroporphyrinogen decarboxylase (uroporphyrinogen III) (EC 4.1.1.37), encoded by WP_002812603.1.
- Coproporphyrinogen III + 2 H+ + O2 -> 2 CO2 + 2 H2O + Protoporphyrinogen IX in the cytosol. Coproporphyrinogen oxidase (O2 required) (EC 1.3.3.3), encoded by WP_002813722.1.
- 1.5 O2 + Protoporphyrinogen IX -> 3 H2O + Protoporphyrin in the cytosol. Protoporphyrinogen oxidase (aerobic) (EC 1.3.3.4), encoded by WP_002813136.1 or WP_002814085.1.
- 2 S-Adenosyl-L-methionine + Coproporphyrinogen III -> 2 CO2 + 2 5'-Deoxyadenosine + 2 L-Methionine + Protoporphyrinogen IX in the cytosol. Oxygen Independent coproporphyrinogen-III oxidase (EC 1.3.99.22), encoded by WP_002809605.1.
- L-Glutamate + 2-Oxo-3-hydroxy-4-phosphobutanoate <-> 2-Oxoglutarate + O-Phospho-4-hydroxy-L-threonine in the cytosol. O-Phospho-4-hydroxy-L-threonine:2-oxoglutarate aminotransferase (EC 2.6.1.52), encoded by WP_011330250.1.
- H2O + O-Phospho-4-hydroxy-L-threonine -> 4-Hydroxy-L-threonine + Phosphate in the cytosol. 4-Hydroxy-L-threonine synthase (EC 4.2.3.1), encoded by WP_002810298.1.
- 4-Hydroxy-L-threonine + ATP -> ADP + H+ + O-Phospho-4-hydroxy-L-threonine in the cytosol. 4-Hydroxy-L-threonine kinase (EC 2.7.1), no gene assigned.
- 2-Demethylmenaquinol 8 + S-Adenosyl-L-methionine -> S-Adenosyl-L-homocysteine + H+ + Menaquinol 8 in the cytosol. S-adenosylmethione:2-demthylmenaquinole methyltransferase (menaquinone 8) (EC 2.1.1.163), encoded by WP_002808622.1 or WP_011331097.1.
- 5-amino-1-(5-phospho-D-ribosyl)imidazole + H2O -> 4-Amino-2-methyl-5-phosphomethylpyrimidine + 2 Formate + 4 H+ in the cytosol. 4-amino-2-methyl-5-phosphomethylpyrimidine synthetase, encoded by WP_002812306.1.
- 4-Amino-2-methyl-5-phosphomethylpyrimidine + ATP -> 2-Methyl-4-amino-5-hydroxymethylpyrimidine diphosphate + ADP in the cytosol. Phosphomethylpyrimidine kinase (EC 2.7.4.7), encoded by WP_002809076.1.
- 5-amino-1-(5-phospho-D-ribosyl)imidazole + H2O + NAD+ -> 4-Amino-2-methyl-5-phosphomethylpyrimidine + 2 Formate + 3 H+ + NADH in the cytosol. 4-amino-2-methyl-5-phosphomethylpyrimidine synthetase, encoded by WP_002812306.1.
- L-Aspartate + H+ -> Beta-Alanine + CO2 in the cytosol. Aspartate 1-decarboxylase (EC 4.1.1.15), encoded by WP_002812175.1 or WP_011330503.1.
- Beta-Alanine + ATP + (R)-Pantoate -> AMP + H+ + (R)-Pantothenate + Diphosphate in the cytosol. Pantothenate synthase (EC 6.3.2.1), encoded by WP_002811762.1.
- ATP + (R)-Pantothenate -> D-4'-Phosphopantothenate + ADP + H+ in the cytosol. Pantothenate kinase (EC 2.7.1.33), encoded by WP_002812326.1.
- D-4'-Phosphopantothenate + CTP + L-Cysteine -> N-((R)-4-Phosphopantothenoyl)-L-cysteine + CMP + H+ + Diphosphate in the cytosol. Phosphopantothenate-cysteine ligase (EC 6.3.2.5), encoded by WP_002812756.1.
- N-((R)-4-Phosphopantothenoyl)-L-cysteine + H+ -> CO2 + Pantetheine 4'-phosphate in the cytosol. Phosphopantothenoylcysteine decarboxylase (EC 4.1.1.36), encoded by WP_002812756.1.
- ATP + H+ + Pantetheine 4'-phosphate -> Dephospho-CoA + Diphosphate in the cytosol. Pantetheine-phosphate adenylyltransferase (EC 2.7.7.3), encoded by WP_011330796.1.
- ATP + Dephospho-CoA -> ADP + CoA + H+ in the cytosol. Dephospho-CoA kinase (EC 2.7.1.24), encoded by WP_002812172.1.
- L-Aspartate + Ubiquinone-8 -> H+ + Iminoaspartate + Ubiquinol-8 in the cytosol. L-aspartate oxidase, encoded by WP_002811024.1.
- L-Aspartate + Fumarate -> H+ + Iminoaspartate + Succinate in the cytosol. L-aspartate oxidase (EC 1.5.99), encoded by WP_002811024.1.
- L-Aspartate + O2 -> H+ + Hydrogen peroxide + Iminoaspartate in the cytosol. L-aspartate oxidase (EC 1.4.3.16), encoded by WP_002811024.1.
- L-Cysteine + Dethiobiotin -> L-Alanine + Biotin + 2 H+ in the cytosol. Biotin synthase (ala-L producing), encoded by WP_002811578.1.
- S-Adenosyl-L-methionine + Dethiobiotin + Sulfur -> Biotin + 5'-Deoxyadenosine + H+ + L-Methionine in the cytosol. Biotin synthase (EC 2.8.1.6), encoded by WP_002811578.1.
- D-Ribulose 5-phosphate -> 3,4-dihydroxy-2-butanone 4-phosphate + Formate + H+ in the cytosol. 3,4-Dihydroxy-2-butanone-4-phosphate synthase (EC 4.1.99.12), encoded by WP_002810166.1.
- 4-(1-D-Ribitylamino)-5-aminouracil + 3,4-dihydroxy-2-butanone 4-phosphate -> 6,7-Dimethyl-8-(1-D-ribityl)lumazine + 2 H2O + Phosphate in the cytosol. Riboflavin synthase (EC 2.5.1.78), encoded by WP_002809998.1.
- 2 6,7-Dimethyl-8-(1-D-ribityl)lumazine -> 4-(1-D-Ribitylamino)-5-aminouracil + Riboflavin in the cytosol. Riboflavin synthase (EC 2.5.1.9), encoded by WP_002808942.1.
- ATP + Riboflavin -> ADP + FMN + H+ in the cytosol. Riboflavin kinase (EC 2.7.1.26), encoded by WP_011330837.1.
- ATP + FMN + H+ -> FAD + Diphosphate in the cytosol. FMN adenylyltransferase (EC 2.7.7.2), encoded by WP_011330837.1.
- FMN + H+ + NADH -> Reduced FMN + NAD+ in the cytosol. FMN reductase (EC 1.5.1.42), encoded by WP_002814184.1.
- H+ + O-Succinylbenzoyl-CoA -> 1,4-dihydroxy-2-napthoyl-CoA + H2O in the cytosol. 1,4-dihydroxy-2-napthoyl-CoA synthase, no gene assigned.
- 1,4-dihydroxy-2-napthoyl-CoA + H2O -> CoA + 1,4-Dihydroxy-2-naphthoate + H+ in the cytosol. 1,4-dihydroxy-2-napthoyl-CoA thioesterase, encoded by WP_002812927.1.
- D-Erythrose 4-phosphate + H2O + NAD+ <-> 4-Phospho-D-erythronate + 2 H+ + NADH in the cytosol. Erythrose 4-phosphate dehydrogenase (EC 1.2.1.72), no gene assigned.
- 4-Phospho-D-erythronate + NAD+ <-> H+ + NADH + 2-Oxo-3-hydroxy-4-phosphobutanoate in the cytosol. Erythronate 4-phosphate (4per) dehydrogenase (EC 1.1.1.290), no gene assigned.
- ATP + GDP -> AMP + H+ + Guanosine 3',5'-bis(diphosphate) in the cytosol. GDP diphosphokinase (EC 2.7.6.5), encoded by WP_002811405.1.
- H2O + Guanosine 3',5'-bis(diphosphate) -> GDP + Diphosphate in the cytosol. Guanosine-3',5'-bis(diphosphate) 3'-diphosphatase (EC 3.1.7.2), encoded by WP_002810097.1.
- Reduced glutathione + H2O -> Cys-Gly + L-Glutamate in the periplasm. Glutathione hydralase (periplasmic) (EC 3.4.19, 3.4.19.13), encoded by WP_002809637.1.
- GTP + H2O -> 2-Amino-4-hydroxy-6-(erythro-1,2,3-trihydroxypropyl)dihydropteridine triphosphate + Formate + H+ in the cytosol. GTP cyclohydrolase I (EC 3.5.4.16), encoded by WP_002808630.1 or WP_002808786.1 or WP_002809273.1.
- 2-Amino-4-hydroxy-6-(erythro-1,2,3-trihydroxypropyl)dihydropteridine triphosphate + H2O -> Dihydroneopterin monophosphate + H+ + Diphosphate in the cytosol. Dihydroneopterin triphosphate pyrophosphatase (EC 3.6.1.67), encoded by WP_002808583.1 or WP_002813165.1 or WP_011330988.1 or WP_011331017.1.
- Dihydroneopterin monophosphate + H2O -> Dihydroneopterin + Phosphate in the cytosol. Dihydroneopterin monophosphate dephosphorylase (EC 3.6.1.-), encoded by WP_002808583.1 or WP_011331017.1.
- Dihydroneopterin <-> 6-hydroxymethyl dihydropterin + Glycolaldehyde in the cytosol. Dihydroneopterin aldolase reversible (EC 4.1.2.25), encoded by WP_002814298.1.
- 6-hydroxymethyl dihydropterin + ATP -> 6-hydroxymethyl-dihydropterin pyrophosphate + AMP + H+ in the cytosol. 6-hydroxymethyl-dihydropterin pyrophosphokinase (EC 2.7.6.3), encoded by WP_002809016.1.
- GTP + 3 H2O -> 2,5-Diamino-6-(ribosylamino)-4-(3H)-pyrimidinone 5'-phosphate + Formate + 2 H+ + Diphosphate in the cytosol. GTP cyclohydrolase II (25drapp) (EC 3.5.4.25), encoded by WP_002810166.1.
- 2,5-Diamino-6-(ribosylamino)-4-(3H)-pyrimidinone 5'-phosphate + H+ + H2O -> 5-Amino-6-(5'-phosphoribosylamino)uracil + Ammonium in the cytosol. Diaminohydroxyphosphoribosylaminopryrimidine deaminase (25drapp) (EC 3.5.4.26), encoded by WP_002808787.1 or WP_002808953.1.
- 5-Amino-6-(5'-phosphoribosylamino)uracil + H+ + NADPH -> 5-Amino-6-(5'-phosphoribitylamino)uracil + NADP+ in the cytosol. 5-amino-6-(5-phosphoribosylamino)uracil reductase (EC 1.1.1.193), encoded by WP_002808787.1 or WP_002808953.1.
- 5-Amino-6-(5'-phosphoribitylamino)uracil + H2O -> 4-(1-D-Ribitylamino)-5-aminouracil + Phosphate in the cytosol. Pyrimidine phosphatase (EC 3.1.3.-), no gene assigned.
- ATP + GTP -> AMP + Guanosine 3'-diphosphate 5'-triphosphate + H+ in the cytosol. GTP diphosphokinase (EC 2.7.6.5), encoded by WP_002811405.1.
- Guanosine 3'-diphosphate 5'-triphosphate + H2O -> H+ + Phosphate + Guanosine 3',5'-bis(diphosphate) in the cytosol. Guanosine-5'-triphosphate,3'-diphosphate diphosphatase (EC 3.6.1.40), encoded by WP_002811615.1.
- 4-Methyl-5-(2-hydroxyethyl)-thiazole + ATP -> 4-Methyl-5-(2-phosphoethyl)-thiazole + ADP + H+ in the cytosol. Hydroxyethylthiazole kinase (EC 2.7.1.50), no gene assigned.
- 4-Amino-5-hydroxymethyl-2-methylpyrimidine + ATP -> 4-Amino-2-methyl-5-phosphomethylpyrimidine + ADP + H+ in the cytosol. Hydroxymethylpyrimidine kinase (ATP) (EC 2.7.1.49), encoded by WP_002808613.1 or WP_002809076.1.
- H+ + Octanoyl-ACP (n-C8:0ACP) -> Acyl carrier protein + Octanoate (protein bound) in the cytosol. Lipoyl(octanoyl) transferase, encoded by WP_011331020.1.
- 3-Methyl-2-oxobutanoate + H2O + 5,10-Methylenetetrahydrofolate -> 2-Dehydropantoate + 5,6,7,8-Tetrahydrofolate in the cytosol. 3-methyl-2-oxobutanoate hydroxymethyltransferase (EC 2.1.2.11), encoded by WP_002811560.1.
- 2-Dehydropantoate + H+ + NADPH -> NADP+ + (R)-Pantoate in the cytosol. 2-dehydropantoate 2-reductase (EC 1.1.1.169), no gene assigned.
- H2O + NAD+ -> AMP + 2 H+ + NMN in the cytosol. NAD diphosphatase (EC 3.6.1.9), encoded by WP_002809155.1.
- ATP + H+ + NMN -> NAD+ + Diphosphate in the cytosol. Nicotinamide-nucleotide adenylyltransferase (EC 2.7.7.18), encoded by WP_011331027.1.
- ATP + NAD+ -> ADP + H+ + NADP+ in the cytosol. NAD kinase (EC 2.7.1.23), encoded by WP_002810151.1.
- H2O + Nicotinamide -> Nicotinate + Ammonium in the cytosol. Nicotinamidase (EC 3.5.1.19), encoded by WP_011330283.1.
- S-Adenosyl-L-methionine + NADPH + L-Tyrosine -> P-Cresol + 5'-Deoxyadenosine + Dehydroglycine + H+ + L-Methionine + NADP+ in the cytosol. Tyrosine lyase (EC 4.1.99.19), encoded by WP_002809291.1.